Riboflavin biosynthesis in Tetrapisispora phaffii CBS 4417

Class: Cofactor biosynthesis. Proteins placed by automatic annotation (unreviewed entries).

Sub-pathway: 2-hydroxy-3-oxobutyl phosphate from D-ribulose 5-phosphate
Step 1 of 1: 3,4-dihydroxy-2-butanone-4-phosphate synthase (EC 4.1.99.12). Genes: TPHA0P01020 (TPHA_0P01020, G8C282)
  D-ribulose 5-phosphate = (2S)-2-hydroxy-3-oxobutyl phosphate + formate + H(+) [RHEA:18457]

Sub-pathway: riboflavin from 2-hydroxy-3-oxobutyl phosphate and 5-amino-6-(D-ribitylamino)uracil
Step 1 of 2: 6,7-dimethyl-8-ribityllumazine synthase (EC 2.5.1.78). Genes: TPHA0A00290 (TPHA_0A00290, G8BMI6)
  (2S)-2-hydroxy-3-oxobutyl phosphate + 5-amino-6-(D-ribitylamino)uracil = 6,7-dimethyl-8-(1-D-ribityl)lumazine + phosphate + 2 H2O + H(+) [RHEA:26152]

Not placed at a step:
Member: 2,5-diamino-6-(ribosylamino)-4(3H)-pyrimidinone 5'-phosphate reductase (EC 1.1.1.302). Genes: TPHA0A00760 (TPHA_0A00760, G8BMN3)
  2,5-diamino-6-(1-D-ribitylamino)pyrimidin-4(3H)-one 5'-phosphate + NAD(+) = 2,5-diamino-6-(1-D-ribosylamino)pyrimidin-4(3H)-one 5'-phosphate + NADH + H(+) [RHEA:27274]
  2,5-diamino-6-(1-D-ribitylamino)pyrimidin-4(3H)-one 5'-phosphate + NADP(+) = 2,5-diamino-6-(1-D-ribosylamino)pyrimidin-4(3H)-one 5'-phosphate + NADPH + H(+) [RHEA:27278]
